Phosphatidylinositol phosphate biosynthesis in Streptomyces harbinensis

Class: Phospholipid metabolism. Proteins placed by automatic annotation (unreviewed entries).

Member. Genes: SAMN05444716_102388 (A0A1I6QWL3)
  a CDP-1,2-diacyl-sn-glycerol + 1D-myo-inositol 3-phosphate = a 1,2-diacyl-sn-glycero-3-phospho-(1D-myo-inositol-3-phosphate) + CMP + H(+) [RHEA:60504]
  1,2-di-(9Z-octadecenoyl)-sn-glycero-3-cytidine-5'-diphosphate + 1D-myo-inositol 3-phosphate = 1,2-di-(9Z-octadecenoyl)-sn-glycero-3-phospho-(1D-myo-inositol-3-phosphate) + CMP + H(+) [RHEA:61216]
